EMBL GEMs Streptomyces oceani SCSIO 02100: Folate Metabolism
Organism: Streptomyces oceani SCSIO 02100
12 reactions and 11 genes.
The model file names no subsystems; reactions are grouped by the subsystem or pathway that their identifiers have in BiGG, VMH, KEGG or MetaCyc, so a group may be only a fragment of its pathway.

1. Glycolaldehyde dehydrogenase (GCALDD), EC 1.2.1.21
   Glycolaldehyde + H2O + NAD+ -> Glycolate + 2 H+ + NADH  (cytosol)
   Genes: WP_070196343.1 or WP_070198842.1

2. 2-amino-4-hydroxy-6-hydroxymethyldihydropteridine diphosphokinase (HPPK)
   ATP + 2 Amino 4 hydroxy 6 hydroxymethyl 7 8 dihydropteridine -> AMP + H+ + 2 Amino 4 hydroxy 6 hydroxymethyl 7 8 dihydropteridine diphosphate  (cytosol)
   Genes: WP_070198854.1

3. Dihydropteroate synthase (FOLD3), EC 2.5.1.15
   4-Aminobenzoate + 2 Amino 4 hydroxy 6 hydroxymethyl 7 8 dihydropteridine diphosphate -> Dihydropteroate + Diphosphate  (cytosol)
   Genes: WP_070199145.1 or WP_079166944.1

4. Aminomethyltransferase (FOMETRi), EC 2.1.2.10
   5-Formyltetrahydrofolate + H+ -> H2O + 5,10-Methenyltetrahydrofolate  (cytosol)
   Genes: WP_070194916.1

5. Methenyltetrahydrofolate cyclohydrolase (MTHFC), EC 3.5.4.9
   H2O + 5,10-Methenyltetrahydrofolate <-> 10-Formyltetrahydrofolate + H+  (cytosol)
   Genes: WP_070196446.1

6. Formyltetrahydrofolate deformylase (FTHFD), EC 3.5.1.10
   10-Formyltetrahydrofolate + H2O -> Formate + H+ + 5,6,7,8-Tetrahydrofolate  (cytosol)
   Genes: WP_070195257.1

7. Glycine Cleavage System (GLYCL), EC 2.1.2.10
   Glycine + NAD+ + 5,6,7,8-Tetrahydrofolate -> CO2 + 5,10-Methylenetetrahydrofolate + NADH + Ammonium  (cytosol)
   Genes: WP_070194917.1

8. Methylenetetrahydrofolate dehydrogenase (NADP) (MTHFD), EC 1.5.1.5
   5,10-Methylenetetrahydrofolate + NADP+ <-> 5,10-Methenyltetrahydrofolate + NADPH  (cytosol)
   Genes: WP_070196446.1

9. Tetrahydrofolate aminomethyltransferase (THFAT), EC 2.1.2.10
   H2O + 5,10-Methenyltetrahydrofolate -> 5-Formyltetrahydrofolate + H+  (cytosol)

10. 5 formethyltetrahydrofolate cyclo ligase (FTHFCL), EC 6.3.3.2
   5-Formyltetrahydrofolate + ATP -> ADP + 5,10-Methenyltetrahydrofolate + Phosphate  (cytosol)
   Genes: WP_070195218.1

11. Methylenetetrahydrofolate dehydrogenase  NAD (MTHFD2i), EC 1.5.1.15
   5,10-Methylenetetrahydrofolate + NAD+ -> 5,10-Methenyltetrahydrofolate + NADH  (cytosol)
   Genes: WP_070196446.1

12. 5 10 methylenetetrahydrofolatereductase  NADPH (MTHFR3), EC 1.5.1.20
   2 H+ + 5,10-Methylenetetrahydrofolate + NADPH -> 5-Methyltetrahydrofolate + NADP+  (cytosol)
   Genes: WP_070197452.1